Bacterial cellulose biosynthesis in Paraburkholderia atlantica

Class: Glycan metabolism. Proteins placed by automatic annotation (unreviewed entries).

Member: cellulose synthase (UDP-forming) (EC 2.4.1.12). Genes: HDG40_003648 (A0A6I1Q193), HDG40_002385 (A0A7W8V638)
  [(1->4)-beta-D-glucosyl](n) + UDP-alpha-D-glucose = [(1->4)-beta-D-glucosyl](n+1) + UDP + H(+) [RHEA:19929]
Other members. Genes: HDG40_002379 (A0A7W8Q5T0), HDG40_002381 (A0A7W8Q6W0), HDG40_003649 (A0A7W8Q850), HDG40_003651 (A0A7W8Q8Y0)
